A KEGG organism pathway
Organism: Agathobacter rectalis ATCC 33656 (Prokaryotes > Bacteria > Clostridia > Agathobacter)
The steps and any description are KEGG's general ones. This genome's genes are matched to them by orthology.

Genes
* EUBREC_1750: DNA mismatch repair protein MutS [K03555]
* EUBREC_2374: DNA mismatch repair protein [K03555]
* EUBREC_2915: DNA mismatch repair protein [K07456]
* EUBREC_1749: DNA mismatch repair enzyme (predicted ATPase) [K03572]
* EUBREC_1163: UvrD/Rep helicase family protein [K03657; EC 5.6.2.4]
* EUBREC_1395: ATP-dependent DNA helicase PcrA [K03657; EC 5.6.2.4]
* EUBREC_1821: ATP-dependent DNA helicase [K03657; EC 5.6.2.4]
* EUBREC_2212: exodeoxyribonuclease VII, large subunit [K03601; EC 3.1.11.6]
* EUBREC_2211: Hypothetical protein [K03602; EC 3.1.11.6]
* EUBREC_1312: SsDNA exonuclease, RecJ [K07462; EC 3.1.-.-]
* EUBREC_3264: single-strand binding protein [K03111]
* EUBREC_2045: single-strand binding protein [K03111]
* EUBREC_3608: single-strand DNA-binding protein [K03111]
* EUBREC_1057: DNA polymerase III, alpha subunit [K02337; EC 2.7.7.7]
* EUBREC_1764: DNA polymerase III, alpha subunit [K03763; EC 2.7.7.7]
* EUBREC_0002: DNA polymerase III, beta subunit [K02338; EC 2.7.7.7]
* EUBREC_0328: DNA polymerase III, subunits gamma and tau [K02343; EC 2.7.7.7]
* EUBREC_1617: DNA polymerase III, delta subunit [K02340; EC 2.7.7.7]
* EUBREC_3274: DNA polymerase III, delta prime subunit [K02341; EC 2.7.7.7]
* EUBREC_3008: DNA polymerase III, epsilon subunit [K02342; EC 2.7.7.7]
* EUBREC_2218: DNA ligase, NAD-dependent [K01972; EC 6.5.1.2]

This pathway is Mismatch repair - Agathobacter rectalis ATCC 33656.
KEGG pathway ere03430
Class: Genetic Information Processing > Replication and repair
